A KEGG organism pathway
Organism: Electrophorus electricus (electric eel) (Eukaryotes > Animals > Fishes > Gymnotiformes)
Genes are placed on KEGG's reference pathway by orthology. The organism may not use every step.

Interactions and regulation (reference wiring, genes placed by orthology)
- The complex of eea1 + rab5aa group (rab5aa, rab5ab, rab5b, 113581775 [RAB5C], 113591521 [RAB5C]) binds pik3c3.
- The complex of dync1h1 group (dync1h1, dync1i1a, dync1i1b, dync1i2b, dync1i2a, dync1li2, dync1li1) + rab7a/rab7b/si:dkey-13a21.4 + rilp binds the complex of tuba5 group (tuba5, tuba1c, tuba7l, tuba8l2, 113588693 [TUBA], 113588694 [TUBA], 113578577 [TUBA], 113580047 [TUBA], 113584283 [TUBA], 113584284 [TUBA], 113590646 [TUBA]) + tubb1 group (tubb1, tubb2b, tubb2, tubb3, tubb6, tubb4bb, tubb5, tubb4bl, 113578529 [TUBB], 113591923 [TUBB], zgc:55461).
- tuba5 group binds tubb1 group.

Genes
- vamp3 (113592379): vesicle-associated membrane protein 3 [K13505]
- stx12 (113584030): syntaxin-12-like [K13813]
- stx12l (113588155): syntaxin-12-like [K13813]
- stx7l (113592314): syntaxin-7 [K08488]
- actb1 (113580904): actin, cytoplasmic 1 [K05692]
- actb2 (113585569): actin, cytoplasmic 1 [K05692]
- coro1a (113590063): coronin-1A-like [K13882]
- stx18 (113574054): syntaxin-18 [K08492]
- sec22bb (113586342): vesicle-trafficking protein SEC22b isoform X1 [K08517]
- 113568801: patr class I histocompatibility antigen, A-2 alpha chain-like [K06751]
- 113588762: BOLA class I histocompatibility antigen, alpha chain BL3-7-like [K06751]
- 113568887: BOLA class I histocompatibility antigen, alpha chain BL3-6-like [K06751]
- 113568897: class I histocompatibility antigen, F10 alpha chain-like [K06751]
- 113568924: HLA class I histocompatibility antigen, B-41 alpha chain-like [K06751]
- 113569031: BOLA class I histocompatibility antigen, alpha chain BL3-7-like [K06751]
- 113569108: class I histocompatibility antigen, F10 alpha chain-like [K06751]
- 113583839: H-2 class I histocompatibility antigen, Q9 alpha chain-like isoform X1 [K06751]
- 113592081: BOLA class I histocompatibility antigen, alpha chain BL3-7-like [K06751]
- 113569159: HLA class I histocompatibility antigen, A-30 alpha chain-like [K06751]
- 113567983: BOLA class I histocompatibility antigen, alpha chain BL3-7-like [K06751]
- 113569316: BOLA class I histocompatibility antigen, alpha chain BL3-7-like [K06751]
- 113569330: class I histocompatibility antigen, F10 alpha chain-like [K06751]
- 113569334: BOLA class I histocompatibility antigen, alpha chain BL3-7-like [K06751]
- 113569366: RT1 class I histocompatibility antigen, AA alpha chain-like [K06751]
- 113568289: patr class I histocompatibility antigen, A-2 alpha chain-like [K06751]
- 113568574: BOLA class I histocompatibility antigen, alpha chain BL3-7-like [K06751]
- 113568606: BOLA class I histocompatibility antigen, alpha chain BL3-7-like [K06751]
- 113583829: H-2 class I histocompatibility antigen, Q9 alpha chain-like [K06751]
- 113583838: zinc-alpha-2-glycoprotein-like isoform X1 [K06751]
- 113568290: class I histocompatibility antigen, F10 alpha chain-like [K06751]
- 113567674: H-2 class II histocompatibility antigen, A-U alpha chain-like isoform X1 [K06752]
- 113567675: rano class II histocompatibility antigen, A beta chain-like isoform X1 [K06752]
- 113568075: H-2 class II histocompatibility antigen, A-S alpha chain-like [K06752]
- 113568076: LOW QUALITY PROTEIN: rano class II histocompatibility antigen, D-1 beta chain-like [K06752]
- 113568077: H-2 class II histocompatibility antigen, E-S beta chain-like [K06752]
- 113568078: H-2 class II histocompatibility antigen, A-K alpha chain-like [K06752]
- 113568310: H-2 class II histocompatibility antigen, A-U alpha chain-like [K06752]
- 113568313: H-2 class II histocompatibility antigen, E-S beta chain-like [K06752]
- rab5aa (113588725): ras-related protein Rab-5A [K07887]
- rab5ab (113578813): ras-related protein Rab-5A-like [K07887]
- rab5b (113567539): ras-related protein Rab-5B-like [K07888]
- 113581775: ras-related protein Rab-5C-like [K07889]
- 113591521: ras-related protein Rab-5C-like [K07889]
- eea1 (113590570): early endosome antigen 1 [K12478]
- pik3c3 (113578319): phosphatidylinositol 3-kinase catalytic subunit type 3 isoform X1 [K00914; EC 2.7.1.137]
- tfr1a (113590665): transferrin receptor protein 1 [K06503]
- tfr1b (113576148): transferrin receptor protein 1-like isoform X1 [K06503]
- 113590114: transferrin receptor protein 1-like [K06503]
- hgs (113587851): hepatocyte growth factor-regulated tyrosine kinase substrate isoform X1 [K12182]
- atp6v1ab (113576113): V-type proton ATPase catalytic subunit A isoform X1 [K02145; EC 7.1.2.2]
- 113570270: V-type proton ATPase catalytic subunit A-like [K02145; EC 7.1.2.2]
- atp6v1b2a (113586456): V-type H+-transporting ATPase subunit B [K02147]
- atp6v1b2b (113576338): V-type H+-transporting ATPase subunit B [K02147]
- atp6v1c1a (113580040): LOW QUALITY PROTEIN: V-type proton ATPase subunit C 1 [K02148]
- atp6v1d (113580828): V-type proton ATPase subunit D [K02149]
- atp6v1e1b (113586258): V-type H+-transporting ATPase subunit E [K02150]
- atp6v1e1a (113589250): V-type H+-transporting ATPase subunit E [K02150]
- atp6v1f (113579976): V-type proton ATPase subunit F [K02151]
- atp6v1g1 (113572462): V-type H+-transporting ATPase subunit G [K02152]
- atp6v0e2 (113578970): V-type proton ATPase subunit e 2-like [K02153]
- atp6v0e1 (113577150): V-type proton ATPase subunit e 2-like [K02153]
- atp6v0a2b (113591826): V-type proton ATPase 116 kDa subunit a [K02154]
- tcirg1b (113584812): V-type proton ATPase 116 kDa subunit a-like isoform X1 [K02154]
- atp6v0a1a (113589966): V-type proton ATPase 116 kDa subunit a-like [K02154]
- tcirg1a (113571496): V-type proton ATPase 116 kDa subunit a-like [K02154]
- atp6v0a2a (113583015): V-type proton ATPase 116 kDa subunit a-like [K02154]
- atp6v0a1b (113571921): V-type proton ATPase 116 kDa subunit a isoform X1 [K02154]
- atp6v0d1 (113582734): V-type proton ATPase subunit d 1 [K02146]
- atp6v1h (113589420): V-type proton ATPase subunit H isoform X1 [K02144]
- atp6v0ca (113580241): V-type proton ATPase 16 kDa proteolipid subunit [K02155]
- atp6v0cb (113567768): V-type proton ATPase 16 kDa proteolipid subunit-like [K02155]
- atp6v0b (113584666): V-type proton ATPase 21 kDa proteolipid subunit [K03661]
- atp6ap1b (113581385): V-type proton ATPase subunit S1-like isoform X1 [K03662]
- atp6ap1a (113572318): V-type proton ATPase subunit S1 [K03662]
- rab7a (113576002): ras-related protein Rab-7a [K07897; EC 3.6.5.2]
- rab7a (113589948): ras-related protein rab7 [K07897; EC 3.6.5.2]
- si:dkey-13a21.4 (113572358): ras-related protein rab7-like [K07897; EC 3.6.5.2]
- rab7b (113578160): ras-related protein rab7-like [K07897; EC 3.6.5.2]
- rilp (113589400): RILP-like protein 1 [K13883]
- dync1h1 (113587268): cytoplasmic dynein 1 heavy chain 1 [K10413]
- dync1i1a (113578673): cytoplasmic dynein 1 intermediate chain 1 isoform X1 [K10415]
- dync1i1b (113575675): cytoplasmic dynein 1 intermediate chain 1-like isoform X1 [K10415]
- dync1i2b (113570388): cytoplasmic dynein 1 intermediate chain 2-like [K10415]
- dync1i2a (113588397): cytoplasmic dynein 1 intermediate chain 2 isoform X1 [K10415]
- dync1li2 (113588461): cytoplasmic dynein 1 light intermediate chain 2 isoform X1 [K10416]
- dync1li1 (113580410): cytoplasmic dynein 1 light intermediate chain 1 isoform X1 [K10416]
- 113588693: tubulin alpha-1A chain-like isoform X1 [K07374]
- 113588694: tubulin alpha-1B chain [K07374]
- tuba5 (113572092): tubulin alpha chain, testis-specific-like [K07374]
- 113578577: tubulin alpha-1C chain isoform X1 [K07374]
- tuba1c (113578583): tubulin alpha-1A chain [K07374]
- tuba7l (113583891): tubulin alpha chain, testis-specific-like [K07374]
- 113580047: tubulin alpha chain isoform X1 [K07374]
- 113584283: tubulin alpha chain-like [K07374]
- 113584284: tubulin alpha chain-like [K07374]
- tuba8l2 (113579196): tubulin alpha chain-like [K07374]
- 113590646: tubulin alpha chain-like isoform X1 [K07374]
- tubb1 (113577863): tubulin beta-1 chain isoform X1 [K07375]
- tubb2b (113586197): tubulin beta-1 chain isoform X1 [K07375]
- tubb2 (113568359): tubulin beta chain-like [K07375]
- tubb3 (113570868): tubulin beta-3 chain [K07375]
- tubb6 (113579381): tubulin beta-5 chain [K07375]
- 113578529: tubulin beta-4 chain-like isoform X1 [K07375]
- tubb4bb (113581365): tubulin beta-4B chain-like [K07375]
- 113591923: tubulin beta-4B chain-like [K07375]
- tubb5 (113567646): tubulin beta-4 chain-like [K07375]
- tubb4bl (113587855): tubulin beta-1 chain-like [K07375]
- zgc:55461 (113570238): tubulin beta-4B chain [K07375]
- lamp1a (113576835): lysosome-associated membrane glycoprotein 1 [K06528]
- lamp2 (113582653): lysosome-associated membrane glycoprotein 2 isoform X1 [K06528]
- lamp1b (113574344): lysosome-associated membrane glycoprotein 1-like [K06528]
- pikfyve (113572052): 1-phosphatidylinositol 3-phosphate 5-kinase [K00921; EC 2.7.1.150]
- m6pr (113575279): cation-dependent mannose-6-phosphate receptor [K10089]
- nos1 (113577767): LOW QUALITY PROTEIN: nitric oxide synthase, brain [K13240; EC 1.14.13.39]
- ctsla (113589718): cathepsin L1-like [K01365; EC 3.4.22.15]
- ctsl.1 (113567712): cathepsin L1-like [K01365; EC 3.4.22.15]
- cts12 (113574513): cathepsin L1-like isoform X1 [K01365; EC 3.4.22.15]
- 113576047: cathepsin L1-like isoform X1 [K01365; EC 3.4.22.15]
- ctss1 (113590155): cathepsin L1-like [K01368; EC 3.4.22.27]
- ctss2.1 (113575272): cathepsin S-like [K01368; EC 3.4.22.27]
- sec61a1a (113575977): protein transport protein Sec61 subunit alpha-like 1 [K10956]
- sec61b (113590841): protein transport protein Sec61 subunit beta [K09481]
- sec61g (113589252): protein transport protein Sec61 subunit gamma [K07342]
- tap1 (113578824): antigen peptide transporter 1 isoform X1 [K05653; EC 7.4.2.14]
- tap2a (113581264): antigen peptide transporter 2-like [K05654; EC 7.4.2.14]
- tap2t (113579422): antigen peptide transporter 2-like [K05654; EC 7.4.2.14]
- calr (113581087): calreticulin-like [K08057]
- calr3a (113577794): calreticulin-like [K08057]
- calr3b (113585979): calreticulin-like [K08057]
- canx (113584811): calnexin [K08054]
- si:ch211-274f20.2 (113574193): calnexin-like isoform X1 [K08054]
- 113588299: high affinity immunoglobulin gamma Fc receptor I-like [K06498]
- c1s.2 (113574789): complement C1r-A subcomponent-like [K01330; EC 3.4.21.41]
- 113587515: integrin alpha-X-like isoform X1 [K06461]
- itgb2 (113577217): integrin beta-2-like [K06464]
- 113591926: complement C3-like [K03990]
- colec11 (113586552): collectin-11 [K10066]
- 113591646: collectin-12-like isoform X1 [K10062]
- colec12 (113580008): collectin-12 [K10062]
- 113584151: mannose-binding protein A-like [K03991]
- itgav (113588804): integrin alpha-V [K06487]
- itga2.2 (113576211): integrin alpha-2 [K06481]
- itga5 (113576413): integrin alpha-5 [K06484]
- 113568006: integrin beta-1-like isoform X1 [K05719]
- itgb1a (113574768): integrin beta-1 [K05719]
- itgb3a (113573277): integrin beta-3-like [K06493]
- itgb3b (113572826): integrin beta-3 [K06493]
- itgb5 (113577112): integrin beta-5 [K06588]
- thbs1a (113571350): thrombospondin-1-like [K16857]
- thbs1b (113570532): thrombospondin-1-like isoform X1 [K16857]
- thbs3a (113571180): thrombospondin-3 [K04659]
- thbs2b (113577667): thrombospondin-2-like [K04659]
- comp (113581906): cartilage oligomeric matrix protein [K04659]
- thbs4b (113590190): thrombospondin-4-B [K04659]
- thbs2a (113579963): thrombospondin-2 isoform X1 [K04659]
- thbs4a (113575012): thrombospondin-4-B-like isoform X1 [K04659]
- thbs3b (113588569): LOW QUALITY PROTEIN: thrombospondin-3b-like [K04659]
- 113583650: LOW QUALITY PROTEIN: toll-like receptor 2 [K10159]
- tlr18 (113589619): toll-like receptor 2 type-1 [K10159]
- 113580436: macrophage mannose receptor 1-like [K06560]
- pla2r1 (113582529): secretory phospholipase A2 receptor isoform X1 [K06560]
- 113588709: macrophage mannose receptor 1-like isoform X1 [K06560]
- mrc2 (113573235): C-type mannose receptor 2 [K06560]
- 113579709: macrophage mannose receptor 1-like [K06560]
- mrc1 (113583179): macrophage mannose receptor 1 isoform X1 [K06560]
- 113586287: macrophage mannose receptor 1-like [K06560]
- mrc1a (113591648): macrophage mannose receptor 1-like isoform X1 [K06560]
- 113590179: CD209 antigen-like protein C [K06563]
- marco (113584295): macrophage receptor MARCO [K13884]
- scarb1 (113584145): scavenger receptor class B member 1 isoform X1 [K13885]
- cd36 (113569320): platelet glycoprotein 4 [K06259]
- cyba (113570890): cytochrome b-245 light chain [K08009]
- cybb (113578253): cytochrome b-245 heavy chain [K21421; EC 1.-.-.-]
- 113584625: ras-related C3 botulinum toxin substrate 1-like [K04392]
- rac1b (113575309): ras-related C3 botulinum toxin substrate 1 [K04392]
- ncf1 (113573777): neutrophil cytosol factor 1 [K08011]
- ncf2 (113583185): neutrophil cytosol factor 2 isoform X1 [K08010]
- ncf4 (113585725): neutrophil cytosol factor 4 [K08012]

Compounds on the reference map, across all species
1-Phosphatidyl-1D-myo-inositol 3-phosphate

Name of this pathway: Phagosome - Electrophorus electricus (electric eel)
KEGG pathway eee04145
Class: Cellular Processes > Transport and catabolism

Phagocytosis is the process of taking in relatively large particles by a cell, and is a central mechanism in the tissue remodeling, inflammation, and defense against infectious agents. A phagosome is formed when the specific receptors on the phagocyte surface recognize ligands on the particle surface. After formation, nascent phagosomes progressively acquire digestive characteristics. This maturation of phagosomes involves regulated interaction with the other membrane organelles, including recycling endosomes, late endosomes and lysosomes. The fusion of phagosomes and lysosomes releases toxic products that kill most bacteria and degrade them into fragments. However, some bacteria have strategies to escape the bactericidal mechanisms associated with phagocytosis and survive within host phagocytes.

Related pathways
- Lysosome; Endocytosis; Toll-like receptor signaling pathway
